Exchange and demand reactions in Tetrapisispora phaffii
Subsystem of ecModel (Yeast-Species-GEMs, ec_Tetrapisispora_phaffii_GEM), a genome-scale metabolic model of Tetrapisispora phaffii. It holds 486 reactions.

Boundary reactions, extracellular, leaves the system: (1->3)-beta-D-glucan; (R)-carnitine; (R)-lactate; (R)-mevalonate; (R)-pantothenate; (R,R)-2,3-butanediol; (S)-3-methyl-2-oxopentanoate; (S)-lactate; (S)-malate; 1-(sn-glycero-3-phospho)-1D-myo-inositol; 1-acylglycerophosphocholine; 2'-deoxyadenosine; 2'-deoxyguanosine; 2'-deoxyinosine; 2'-deoxyuridine; 2-isopropylmalate; 2-methylbutanal; 2-methylbutanol; 2-methylbutyl acetate; 2-oxoglutarate; 2-phenylethanol; 3-methylbutanal; 4-aminobenzoate; 5-aminolevulinate; 5-formyltetrahydrofolic acid; 7,8-diaminononanoate; 8-amino-7-oxononanoate; 9H-xanthine; acetaldehyde; acetate; adenine; adenosine 3',5'-bismonophosphate; adenosine; allantoate; allantoin; trehalose; alpha-D-glucosamine 6-phosphate; ammonium; biotin; carbon dioxide; choline; citrate; cytidine; cytosine; D-arabinose; D-fructose; D-galactose; D-galacturonate; D-glucitol; D-mannose; D-ribose; D-xylose; decanoate; deoxycytidine; dTTP; episterol; ergosterol; ethanol; ethanolamine; ethyl acetate; fecosterol; FMN; folate; formate; fumarate; gamma-aminobutyrate; glutathione disulfide; glutathione; glycerol; L-glycine; glycolaldehyde; glyoxylate; guanine; guanosine; H+; hexadecanal; hypoxanthine; indol-3-ylacetaldehyde; inosine; iron(2+); isoamyl acetate; isoamylol; isobutanol; isobutyl acetate; isobutyraldehyde; L-alanine; L-arabinitol; L-arabinose; L-arginine; L-asparagine; L-aspartate; L-cysteine; L-glucitol; L-glutamate; L-glutamine; L-histidine; L-homoserine; L-isoleucine; L-leucine; L-lysine; L-methionine; L-phenylalanine; L-proline; L-serine; L-sorbose; L-threonine; L-tryptophan; L-tyrosine; L-valine; lanosterol; laurate; maltose; myo-inositol; N,N'-diformyldityrosine; nicotinate; NMN; octanoate; ornithine; oxaloacetate; palmitate; palmitoleate; pectin; phenethyl acetate; phenylacetaldehyde; phosphate; potassium; putrescine; pyridoxine; pyruvate; riboflavin; S-adenosyl-L-methionine; S-methyl-L-methionine; sn-glycero-3-phosphocholine; sodium; spermidine; spermine; stearate; succinate; sucrose; sulphate; sulphite; taurine; TDP; thiamine; TMP; thymidine; tryptophol; uracil; urea; uridine.
Boundary reactions, extracellular, leaves the system: H2O; xanthosine; xylitol; zymosterol; 14-demethyllanosterol; ergosta-5,7,22,24(28)-tetraen-3beta-ol; butyrate; hexanoate; oleate; myristate; raffinose; melibiose; cysteamine; methanol; Ala-Gly; 3-oxalomalate(3-); 6-O-alpha-D-glucopyranosyl-D-fructofuranose; 5-dehydro-D-gluconate; D-tagatose; turanose; D-glucose 6-phosphate; alpha-maltotriose; D-glucose 1-phosphate; methyl alpha-D-glucopyranoside; D-Glucosamine; glycerone; Ala-Gln; Ala-Leu; Gly-Gln; Ala-His; Gly-Asn; Ala-Glu; Gly-Met; Ala-Asp; Gly-Glu; Ala-Thr; Met-Ala; L-citrulline; 2-aminobutanoate; choline phosphate; glycerol 1-phosphate; 2-phospho-D-glyceric acid; GMP; 3-phospho-serine; O-phosphonatooxy-D-serine(2-); diphosphate; triphosphate; phosphoenolpyruvate; N(omega)-phospho-L-arginine; carbamoyl phosphate; O-phosphoethanolamine; cysteamine S-phosphate; guanosine 2'-monophosphate; glycerol 2-phosphate(2-); 3'-GMP; 2-phosphoglycolate; 6-phospho-D-gluconate; D-mannose 6-phosphate; 2',3'-cyclic GMP; O(4)-phospho-L-tyrosine; O-phospho-L-threonine; 3-phosphonato-D-glycerate(3-); adenosine 2'-phosphate; 3'-AMP; 2',3'-cyclic AMP; D-mannose 1-phosphate; AMP; N(alpha)-acetyl-L-methionine; L-Methionine S-oxide; 3-sulfino-L-alanine; N-acetyl-L-cysteine; L-cysteate; 2-hydroxyethane-1-sulfonate; acetoacetate; N-acetyl-L-glutamate; UMP; CMP; thymidine 5'-monophosphate; thymidine 3'-monophosphate; cytidine 2'-phosphate; uridine 2'-phosphate; 3'-UMP; 2',3'-cyclic CMP; 2',3'-cyclic UMP; chloride; Cu2(+); Mn(2+); Zn(2+); Mg(2+); Ca(2+).
Boundary reactions, extracellular, closed by default: D-glucose; oxygen; (1->3)-beta-D-glucan; (R)-carnitine; (R)-lactate; (R)-mevalonate; (R)-pantothenate; (R,R)-2,3-butanediol; (S)-3-methyl-2-oxopentanoate; (S)-lactate; (S)-malate; 1-(sn-glycero-3-phospho)-1D-myo-inositol; 1-acylglycerophosphocholine; 2'-deoxyadenosine; 2'-deoxyguanosine; 2'-deoxyinosine; 2'-deoxyuridine; 2-isopropylmalate; 2-methylbutanal; 2-methylbutanol; 2-methylbutyl acetate; 2-oxoglutarate; 2-phenylethanol; 3-methylbutanal; 4-aminobenzoate; 5-aminolevulinate; 5-formyltetrahydrofolic acid; 7,8-diaminononanoate; 8-amino-7-oxononanoate; 9H-xanthine; acetaldehyde; acetate; adenine; adenosine 3',5'-bismonophosphate; adenosine; allantoate; allantoin; trehalose; alpha-D-glucosamine 6-phosphate; biotin; carbon dioxide; choline; citrate; cytidine; cytosine; D-arabinose; D-fructose; D-galactose; D-galacturonate; D-glucitol; D-mannose; D-ribose; D-xylose; decanoate; deoxycytidine; dTTP; episterol; ergosterol; ethanol; ethanolamine; ethyl acetate; fecosterol; FMN; folate; formate; fumarate; gamma-aminobutyrate; glutathione disulfide; glutathione; glycerol; L-glycine; glycolaldehyde; glyoxylate; guanine; guanosine; hexadecanal; hypoxanthine; indol-3-ylacetaldehyde; inosine; isoamyl acetate; isoamylol; isobutanol; isobutyl acetate; isobutyraldehyde; L-alanine; L-arabinitol; L-arabinose; L-arginine; L-asparagine; L-aspartate; L-cysteine; L-glucitol; L-glutamate; L-glutamine; L-histidine; L-homoserine; L-isoleucine; L-leucine; L-lysine; L-methionine; L-phenylalanine; L-proline; L-serine; L-sorbose; L-threonine; L-tryptophan; L-tyrosine; L-valine; lanosterol; laurate; maltose; myo-inositol; N,N'-diformyldityrosine; nicotinate; NMN; octanoate; ornithine; oxaloacetate; palmitate; palmitoleate; pectin; phenethyl acetate; phenylacetaldehyde; putrescine; pyridoxine; pyruvate; riboflavin; S-adenosyl-L-methionine; S-methyl-L-methionine; sn-glycero-3-phosphocholine; spermidine; spermine; stearate; succinate; sucrose; sulphite; taurine; TDP; thiamine; TMP; thymidine; tryptophol; uracil; urea; uridine; xanthosine; xylitol; zymosterol; 14-demethyllanosterol; ergosta-5,7,22,24(28)-tetraen-3beta-ol.
Boundary reactions, extracellular, closed by default: butyrate; hexanoate; oleate; myristate; raffinose; melibiose; cysteamine; methanol; Ala-Gly; 3-oxalomalate(3-); 6-O-alpha-D-glucopyranosyl-D-fructofuranose; 5-dehydro-D-gluconate; D-tagatose; turanose; D-glucose 6-phosphate; alpha-maltotriose; D-glucose 1-phosphate; methyl alpha-D-glucopyranoside; D-Glucosamine; glycerone; Ala-Gln; Ala-Leu; Gly-Gln; Ala-His; Gly-Asn; Ala-Glu; Gly-Met; Ala-Asp; Gly-Glu; Ala-Thr; Met-Ala; L-citrulline; 2-aminobutanoate; choline phosphate; glycerol 1-phosphate; 2-phospho-D-glyceric acid; GMP; 3-phospho-serine; O-phosphonatooxy-D-serine(2-); diphosphate; triphosphate; phosphoenolpyruvate; N(omega)-phospho-L-arginine; carbamoyl phosphate; O-phosphoethanolamine; cysteamine S-phosphate; guanosine 2'-monophosphate; glycerol 2-phosphate(2-); 3'-GMP; 2-phosphoglycolate; 6-phospho-D-gluconate; D-mannose 6-phosphate; 2',3'-cyclic GMP; O(4)-phospho-L-tyrosine; O-phospho-L-threonine; 3-phosphonato-D-glycerate(3-); adenosine 2'-phosphate; 3'-AMP; 2',3'-cyclic AMP; D-mannose 1-phosphate; AMP; N(alpha)-acetyl-L-methionine; L-Methionine S-oxide; 3-sulfino-L-alanine; N-acetyl-L-cysteine; L-cysteate; 2-hydroxyethane-1-sulfonate; acetoacetate; N-acetyl-L-glutamate; UMP; CMP; thymidine 5'-monophosphate; thymidine 3'-monophosphate; cytidine 2'-phosphate; uridine 2'-phosphate; 3'-UMP; 2',3'-cyclic CMP; 2',3'-cyclic UMP.
Boundary reactions, cytoplasm, leaves the system: biomass.
Boundary reactions, extracellular, enters the system: ammonium; D-glucose; H+; iron(2+); oxygen; phosphate; potassium; sodium; sulphate; H2O; chloride; Cu2(+); Mn(2+); Zn(2+); Mg(2+); Ca(2+).
Boundary reactions, cytoplasm, closed by default: biomass.